A KEGG organism pathway
Organism: Pseudoclavibacter triregionum (Prokaryotes > Bacteria > Actinomycetota > Pseudoclavibacter)
Derived from the reference map by orthology, which does not show that the pathway is active here.

Reaction sequence 1 (genes listed for only part of it):
Step 1: Chorismate <=> Isochorismate (R01717, EC 5.4.4.2). Catalysed by menaquinone-specific isochorismate synthase: dhbC (USB125703_00880).
Step 2: Isochorismate => 2-Succinyl-5-enolpyruvyl-6-hydroxy-3-cyclohexene-1-carboxylate. Isochorismate + 2-Oxoglutarate <=> 2-Succinyl-5-enolpyruvyl-6-hydroxy-3-cyclohexene-1-carboxylate + CO2 (R08165, EC 2.2.1.9). Catalysed by 2-succinyl-5-enolpyruvyl-6-hydroxy-3-cyclohexene-1-carboxylate synthase: menD (USB125703_00878).
Step 3: 2-Succinyl-5-enolpyruvyl-6-hydroxy-3-cyclohexene-1-carboxylate => (1R,6R)-6-Hydroxy-2-succinylcyclohexa-2,4-diene-1-carboxylate. Reaction R08166. No gene is listed for this step.
Step 4: (1R,6R)-6-Hydroxy-2-succinylcyclohexa-2,4-diene-1-carboxylate => 2-Succinylbenzoate. 2-Succinylbenzoate + H2O <=> (1R,6R)-6-Hydroxy-2-succinylcyclohexa-2,4-diene-1-carboxylate (R04031, EC 4.2.1.113). Catalysed by o-succinylbenzoate synthase: menC (USB125703_00871).
Step 5: 2-Succinylbenzoate => 2-Succinylbenzoyl-CoA. ATP + 2-Succinylbenzoate + CoA <=> AMP + Diphosphate + 2-Succinylbenzoyl-CoA (R04030, EC 6.2.1.26). Catalysed by o-succinylbenzoate---CoA ligase: menE (USB125703_00874).
Step 6: 2-Succinylbenzoyl-CoA <=> 1,4-Dihydroxy-2-naphthoyl-CoA. 2-Succinylbenzoyl-CoA <=> 1,4-Dihydroxy-2-naphthoyl-CoA + H2O (R07263, EC 4.1.3.36). Catalysed by naphthoate synthase: menB (USB125703_00873).
Step 7: 1,4-Dihydroxy-2-naphthoyl-CoA => 1,4-Dihydroxy-2-naphthoate. Reaction R07262. No gene is listed for this step.
Step 8: 1,4-Dihydroxy-2-naphthoate + all-trans-Polyprenyl diphosphate => Demethylmenaquinol. all-trans-Polyprenyl diphosphate + 1,4-Dihydroxy-2-naphthoate <=> Demethylmenaquinol + Diphosphate + CO2 (R10757, EC 2.5.1.74). Catalysed by 1,4-dihydroxy-2-naphthoate polyprenyltransferase: menA (USB125703_00875).
Step 9: Demethylmenaquinol => Menaquinol. Demethylmenaquinol + S-Adenosyl-L-methionine <=> Menaquinol + S-Adenosyl-L-homocysteine (R09736, EC 2.1.1.163). Catalysed by demethylmenaquinone methyltransferase / 2-methoxy-6-polyprenyl-1,4-benzoquinol methylase: menG_2 (USB125703_00881).

Further reactions:
* 2-Methoxy-6-all-trans-polyprenyl-1,4-benzoquinol => 5-Methoxy-2-methyl-3-(all-trans-polyprenyl)benzene-1,4-diol. S-Adenosyl-L-methionine + 2-Methoxy-6-all-trans-polyprenyl-1,4-benzoquinol <=> S-Adenosyl-L-homocysteine + 5-Methoxy-2-methyl-3-(all-trans-polyprenyl)benzene-1,4-diol (R09737, EC 2.1.1.201). Catalysed by demethylmenaquinone methyltransferase / 2-methoxy-6-polyprenyl-1,4-benzoquinol methylase: menG_2.
* 2-Polyprenyl-6-methoxy-1,4-benzoquinone + S-Adenosyl-L-methionine <=> 2-Polyprenyl-3-methyl-6-methoxy-1,4-benzoquinone + S-Adenosyl-L-homocysteine (R08774). Catalysed by demethylmenaquinone methyltransferase / 2-methoxy-6-polyprenyl-1,4-benzoquinol methylase: menG_2.

Compounds on the reference map, across all species:
L-Tyrosine; 4-Hydroxybenzoate; p-Coumaroyl-CoA; Chorismate; Geranyl diphosphate; Geranylgeranyl diphosphate; Ubiquinol; trans-Cinnamate; Homogentisate; 4-Coumarate; Menaquinone; Isochorismate; 3-(4-Hydroxyphenyl)pyruvate; Phylloquinone; alpha-Tocopherol; gamma-Tocopherol; 2-Succinylbenzoate; 4-Hydroxybenzoyl-CoA; 2-Succinylbenzoyl-CoA; Phylloquinol; 1,4-Dihydroxy-2-naphthoate; (R)-3-(4-Hydroxyphenyl)lactate; 4-(beta-D-Glucosyloxy)benzoate; all-trans-Nonaprenyl diphosphate; Phytyl diphosphate; 2-Polyprenylphenol; (1R,6R)-6-Hydroxy-2-succinylcyclohexa-2,4-diene-1-carboxylate; Menaquinol; all-trans-Polyprenyl diphosphate; 4-Hydroxy-3-polyprenylbenzoate; Vitamin K1 epoxide; Spirodilactone; Geranylhydroquinone; 2-Phytyl-1,4-naphthoquinone; delta-Tocopherol; beta-Tocopherol; alpha-Tocotrienol; beta-Tocotrienol; gamma-Tocotrienol; delta-Tocotrienol; 1,4-Dihydroxy-2-naphthoyl-CoA; 2-Methyl-6-phytylquinol; 2,3-Dimethyl-5-phytylquinol; 2-Succinyl-5-enolpyruvyl-6-hydroxy-3-cyclohexene-1-carboxylate; Plastoquinol-9; Futalosine; Dehypoxanthine futalosine; Cyclic dehypoxanthine futalosine; 1,4-Dihydroxy-6-naphthoate; Shikonin; 2-Polyprenyl-6-hydroxyphenol; 2-Polyprenyl-6-methoxyphenol; 3,4-Dihydroxy-5-polyprenylbenzoate; 3-Methoxy-4-hydroxy-5-polyprenylbenzoate; 2-Methyl-6-solanyl-1,4-benzoquinol; Geranyl-hydroxybenzoate; 3''-Hydroxy-geranylhydroquinone; Deoxyshikonin; Dihydroechinofuran; Dihydroshikonofuran; Demethylmenaquinol; 2-Methoxy-6-all-trans-polyprenyl-1,4-benzoquinol; 5-Methoxy-2-methyl-3-(all-trans-polyprenyl)benzene-1,4-diol; 2,3-Epoxymenaquinone; 6-Geranylgeranyl-2-methylbenzene-1,4-diol; 6-Geranylgeranyl-2,3-dimethylbenzene-1,4-diol; 3-[(1-Carboxyvinyl)oxy]benzoate; 6-Amino-6-deoxyfutalosine; Demethylphylloquinol; 3-Demethylubiquinol; 2-Carboxy-1,4-naphthoquinone

The pathway described above: Ubiquinone and other terpenoid-quinone biosynthesis - Pseudoclavibacter triregionum
KEGG pathway psev00130
Class: Metabolism > Metabolism of cofactors and vitamins

Ubiquinone (UQ), also called coenzyme Q, and plastoquinone (PQ) are electron carriers in oxidative phosphorylation and photosynthesis, respectively. The quinoid nucleus of ubiquinone is derived from the shikimate pathway; 4-hydroxybenzoate is directly formed from chorismate in bacteria, while it can be formed from either chorismate or tyrosine in yeast. The following biosynthesis of terpenoid moiety involves reactions of prenylation, decarboxylation, and three hydroxylations alternating with three methylations. The order of these reactions are somewhat different between bacteria and yeast. Phylloquinone (vitamin K1), menaquinone (vitamin K2), and tocopherol (vitamin E) are fat-soluble vitamins. Phylloquinone is a compound present in all photosynthetic plants serving as a cofactor for photosystem I-mediated electron transport. Menaquinone is an obligatory component of the electron-transfer pathway in bacteria.

Related pathways:
* Oxidative phosphorylation; Phenylalanine, tyrosine and tryptophan biosynthesis; Terpenoid backbone biosynthesis
